Organism: Escherichia coli Nissle 1917
Source: ECOL316435-WGSCyc 22.0 (computationally predicted pathway/genome database)

Steps:
1. IMP + H2O + NAD+ => XMP + NADH + H+ (EC 1.1.1.205)
   enzyme: Inosine-5'-monophosphate dehydrogenase, encoded by GNBM-479
2. XMP + H2O + L-glutamine + ATP => 2 H+ + L-glutamate + GMP + diphosphate + AMP (EC 6.3.5.2)
   enzyme: GMP synthase [glutamine-hydrolyzing],amidotransferase subunit, encoded by GNBM-478
   enzyme: Predicted glutamine amidotransferase, encoded by GNBM-3460
3. GMP + ATP => GDP + ADP (EC 2.7.4.8)
   enzyme: Guanylate kinase, encoded by GNBM-2240
   enzyme: ATP-binding protein PhnN; Guanylate kinase, encoded by GNBM-2664
4. GDP + ATP => GTP + ADP (EC 2.7.4.6)
   no enzyme is linked to this step in the database
5. GDP + a reduced thioredoxin => dGDP + an oxidized thioredoxin + H2O (EC 1.17.4.1)
   enzyme: Ribonucleotide reductase of class Ia (aerobic),beta subunit, encoded by GNBM-234
   enzyme: Ribonucleotide reductase of class Ib (aerobic),alpha subunit, encoded by GNBM-4216
   enzyme: Ribonucleotide reductase of class Ia (aerobic),alpha subunit, encoded by GNBM-233
   enzyme: Ribonucleotide reductase of class Ib (aerobic),beta subunit, encoded by GNBM-4217
6. GDP + a reduced NrdH glutaredoxin-like protein => dGDP + an oxidized NrdH glutaredoxin-like protein + H2O (EC 1.17.4.1)
   enzyme: Ribonucleotide reductase of class Ib (aerobic),alpha subunit, encoded by GNBM-4216
   enzyme: Ribonucleotide reductase of class Ia (aerobic),beta subunit, encoded by GNBM-234
   enzyme: Ribonucleotide reductase of class Ib (aerobic),beta subunit, encoded by GNBM-4217
   enzyme: Ribonucleotide reductase of class Ia (aerobic),alpha subunit, encoded by GNBM-233
7. dGDP + ATP => dGTP + ADP (EC 2.7.4.6)
   no enzyme is linked to this step in the database
   follows step 5
8. GTP + a reduced flavodoxin => dGTP + an oxidized flavodoxin + H2O (EC 1.17.4.2)
   enzyme: Ribonucleotide reductase of class III (anaerobic), large subunit, encoded by GNBM-2815

Genes (11): GNBM-479, GNBM-478, GNBM-3460, GNBM-2240, GNBM-2664, GNBM-234, GNBM-4216, GNBM-233, GNBM-4217, GNBM-2815, GNBM-492

Pathway name: superpathway of guanosine nucleotides de novo biosynthesis II

Identifier: PWY-6125
Pathway class: Purine Nucleotides De Novo Biosynthesis
Part of: superpathway of purine nucleotides de novo biosynthesis II
Sub-pathways: guanosine deoxyribonucleotides de novo biosynthesis II; guanosine ribonucleotides de novo biosynthesis
Linked pathways: IMP -> Inosine-5'-phosphate Biosynthesis
Evidence: computational
